Organism: Candidatus Burkholderia verschuerenii. Proteins placed by automatic annotation (unreviewed entries).

Sub-pathway: 5-aminolevulinate from L-glutamyl-tRNA(Glu)
Step 1 of 2: glutamyl-tRNA reductase (EC 1.2.1.70). Genes: hemA (BVER_00182, A0A0L0MBW5)
  (S)-4-amino-5-oxopentanoate + tRNA(Glu) + NADP(+) = L-glutamyl-tRNA(Glu) + NADPH + H(+) [RHEA:12344]
Step 2 of 2: glutamate-1-semialdehyde 2,1-aminomutase (EC 5.4.3.8). Genes: hemL (BVER_00061, A0A0L0MCM1)
  (S)-4-amino-5-oxopentanoate = 5-aminolevulinate [RHEA:14265]

Sub-pathway: 5-aminolevulinate from glycine
Step 1 of 1: 5-aminolevulinate synthase (EC 2.3.1.37). Genes: BVER_01198c (A0A0L0M9W5)
  succinyl-CoA + glycine + H(+) = 5-aminolevulinate + CO2 + CoA [RHEA:12921]

Sub-pathway: coproporphyrinogen-III from 5-aminolevulinate
Step 1 of 4: porphobilinogen synthase (EC 4.2.1.24). Genes: BVER_04562 (A0A0L0MCA8)
  2 5-aminolevulinate = porphobilinogen + 2 H2O + H(+) [RHEA:24064]
Step 2 of 4: hydroxymethylbilane synthase (EC 2.5.1.61). Genes: hemC (BVER_03351, A0A0L0M3U7)
  4 porphobilinogen + H2O = hydroxymethylbilane + 4 NH4(+) [RHEA:13185]
Step 4 of 4: uroporphyrinogen decarboxylase (EC 4.1.1.37). Genes: hemE (BVER_00769c, A0A0L0MFN7)
  uroporphyrinogen III + 4 H(+) = coproporphyrinogen III + 4 CO2 [RHEA:19865]

Sub-pathway: protoporphyrinogen-IX from coproporphyrinogen-III (AdoMet route)
Step 1 of 1: coproporphyrinogen dehydrogenase (EC 1.3.98.3). Genes: BVER_03491 (A0A0L0M962)
  coproporphyrinogen III + 2 S-adenosyl-L-methionine = protoporphyrinogen IX + 2 5'-deoxyadenosine + 2 L-methionine + 2 CO2 [RHEA:15425]

Sub-pathway: protoporphyrinogen-IX from coproporphyrinogen-III (O2 route)
Step 1 of 1: coproporphyrinogen oxidase (EC 1.3.3.3). Genes: hemF (BVER_03923c, A0A0L0M9P3)
  coproporphyrinogen III + O2 + 2 H(+) = protoporphyrinogen IX + 2 CO2 + 2 H2O [RHEA:18257]

Sub-pathway: protoporphyrin-IX from protoporphyrinogen-IX
Step 1 of 1. Genes: BVER_02782c (A0A0L0M960)
  protoporphyrinogen IX + 3 A = protoporphyrin IX + 3 AH2 [RHEA:62000]

Pathway: protoporphyrin-IX biosynthesis (porphyrin-containing compound metabolism) in Candidatus Burkholderia verschuerenii.
